A KEGG organism pathway
Organism: Leptothrix cholodnii (Prokaryotes > Bacteria > Betaproteobacteria > Leptothrix)
Derived from the reference map by orthology, which does not show that the pathway is active here.

## Reaction sequence 1
(1) D-Fructose 6-phosphate <=> D-Mannose 6-phosphate. D-Mannose 6-phosphate <=> D-Fructose 6-phosphate (R00772, EC 5.3.1.8). Catalysed by mannose-1-phosphate guanylyltransferase / mannose-6-phosphate isomerase: Lcho_0623, Lcho_2348.
(2) D-Mannose 6-phosphate <=> D-Mannose 1-phosphate (R01818, EC 5.4.2.8). Catalysed by phosphomannomutase: Lcho_2443.
(3) D-Mannose 1-phosphate => GDP-mannose. GTP + D-Mannose 1-phosphate <=> Diphosphate + GDP-mannose (R00885, EC 2.7.7.13). Catalysed by mannose-1-phosphate guanylyltransferase / mannose-6-phosphate isomerase: Lcho_0623, Lcho_2348.

## Reaction sequence 2
(1) GDP-mannose => GDP-4-dehydro-6-deoxy-D-mannose. GDP-mannose <=> GDP-4-dehydro-6-deoxy-D-mannose + H2O (R00888, EC 4.2.1.47). Catalysed by GDPmannose 4,6-dehydratase: Lcho_0627, Lcho_2349.
(2) GDP-4-dehydro-6-deoxy-D-mannose => GDP-L-fucose. GDP-L-fucose + NADP+ <=> GDP-4-dehydro-6-deoxy-D-mannose + NADPH + H+ (R05692, EC 1.1.1.271). Catalysed by GDP-L-fucose synthase: Lcho_0624, Lcho_2350.

## Further reactions
D-Fructose => D-Fructose 6-phosphate. ATP + D-Fructose <=> ADP + D-Fructose 6-phosphate (R00760, EC 2.7.1.4). Catalysed by fructokinase: Lcho_2220.
D-Fructose 6-phosphate => D-Fructose 1,6-bisphosphate. ATP + D-Fructose 6-phosphate <=> ADP + D-Fructose 1,6-bisphosphate (R00756, EC 2.7.1.11). Catalysed by ATP-dependent phosphofructokinase / diphosphate-dependent phosphofructokinase: Lcho_0041, Lcho_3976.
D-Fructose 1,6-bisphosphate => D-Fructose 6-phosphate. D-Fructose 1,6-bisphosphate + H2O <=> D-Fructose 6-phosphate + Orthophosphate (R00762, EC 3.1.3.11). Catalysed by fructose-1,6-bisphosphatase I / sedoheptulose-1,7-bisphosphatase: Lcho_3755; fructose-1,6-bisphosphatase I: Lcho_1763.
D-Fructose 6-phosphate <=> D-Fructose 1,6-bisphosphate. Diphosphate + D-Fructose 6-phosphate <=> Orthophosphate + D-Fructose 1,6-bisphosphate (R00764, EC 2.7.1.90). Catalysed by ATP-dependent phosphofructokinase / diphosphate-dependent phosphofructokinase: Lcho_0041, Lcho_3976.
D-Fructose 1,6-bisphosphate <=> D-Glyceraldehyde 3-phosphate. D-Fructose 1,6-bisphosphate <=> Glycerone phosphate + D-Glyceraldehyde 3-phosphate (R01068, EC 4.1.2.13). Catalysed by fructose-bisphosphate aldolase, class II: Lcho_0361, Lcho_3751; fructose-bisphosphate aldolase, class I: Lcho_0886.
D-Glyceraldehyde 3-phosphate <=> Glycerone phosphate (R01015, EC 5.3.1.1). Catalysed by triosephosphate isomerase (TIM): Lcho_1499.
D-Fructose 1-phosphate <=> Glycerone phosphate + D-Glyceraldehyde (R02568, EC 4.1.2.13). Catalysed by fructose-bisphosphate aldolase, class II: Lcho_0361, Lcho_3751; fructose-bisphosphate aldolase, class I: Lcho_0886.
D-Mannose => D-Mannose 6-phosphate. Protein N(pi)-phospho-L-histidine + D-Mannose <=> Protein histidine + D-Mannose 6-phosphate (R02630, EC 2.7.1.191). Catalysed by mannose PTS system EIIA component: Lcho_1030.
L-Rhamnose <=> L-Rhamnulose (R02437, EC 5.3.1.14). Catalysed by L-rhamnose isomerase / sugar isomerase: Lcho_2213.
2,4-Diketo-3-deoxy-L-fuconate => (S)-Lactate. 2,4-Diketo-3-deoxy-L-fuconate + H2O <=> (S)-Lactate + Pyruvate (R10691, EC 3.7.1.26). Catalysed by 2,4-didehydro-3-deoxy-L-rhamnonate hydrolase: Lcho_2454.
D-Allose 6-phosphate <=> D-Allulose 6-phosphate (R09030, EC 5.3.1.6). Catalysed by ribose 5-phosphate isomerase B: Lcho_0410.
2-Dehydro-3-deoxy-L-fuconate => 2,4-Diketo-3-deoxy-L-fuconate. 2-Dehydro-3-deoxy-L-fuconate + NAD+ <=> 2,4-Diketo-3-deoxy-L-fuconate + NADH + H+ (R10690, EC 1.1.1.434). Catalysed by 2-dehydro-3-deoxy-L-fuconate 4-dehydrogenase: Lcho_2455.
alpha-L-Fucopyranose <=> beta-L-Fucopyranose (R10764, EC 5.1.3.29). Catalysed by L-fucose mutarotase: Lcho_2224.
Mannitol <=> D-Fructose. Mannitol + NAD+ <=> D-Fructose + NADH + H+ (R00868, EC 1.1.1.11). Catalysed by D-arabinitol 4-dehydrogenase: Lcho_0134, Lcho_0894.

## Other genes on the map
Lcho_0453: N-acylglucosamine 2-epimerase [K29027; EC 5.3.1.7]

Name of this pathway: Fructose and mannose metabolism - Leptothrix cholodnii
KEGG pathway lch00051
Class: Metabolism > Carbohydrate metabolism

## Modules complete in this genome
GDP-L-Fuc biosynthesis, GDP-Man => GDP-L-Fuc (M01016)
GDP-Man biosynthesis, Fru-6P => GDP-Man (M01000)
